Organism: Desulfopila aestuarii DSM 18488. Proteins placed by automatic annotation (unreviewed entries).

Sub-pathway: GMP from XMP (L-Gln route)
Step 1 of 1: GMP synthase (glutamine-hydrolyzing) (EC 6.3.5.2). Genes: guaA (SAMN02745220_02340, A0A1M7Y7E7)
  XMP + L-glutamine + ATP + H2O = GMP + L-glutamate + AMP + diphosphate + 2 H(+) [RHEA:11680]

Pathway: GMP biosynthesis (purine metabolism) in Desulfopila aestuarii DSM 18488.
